A KEGG organism pathway
Organism: Cryptotermes secundus (drywood termite) (Eukaryotes > Animals > Insects > other Insecta)
Projected from a reference pathway through KEGG orthologs, so not all of it need apply to this organism.

[Reaction sequence 1]
1) Glycine => 5-Aminolevulinate. Succinyl-CoA + Glycine <=> 5-Aminolevulinate + CoA + CO2 (R00830, EC 2.3.1.37). Catalysed by 5-aminolevulinate synthase: Alas (111864090).
2) 5-Aminolevulinate => Porphobilinogen. 2 5-Aminolevulinate <=> Porphobilinogen + 2 H2O (R00036, EC 4.2.1.24). Catalysed by porphobilinogen synthase: 111870406.
3) Porphobilinogen => Hydroxymethylbilane. 4 Porphobilinogen + H2O <=> Hydroxymethylbilane + 4 Ammonia (R00084, EC 2.5.1.61). Catalysed by hydroxymethylbilane synthase: l(3)02640 (111861661).
4) Hydroxymethylbilane => Uroporphyrinogen III. Hydroxymethylbilane <=> Uroporphyrinogen III + H2O (R03165, EC 4.2.1.75). Catalysed by uroporphyrinogen-III synthase: 111868192.
5) Uroporphyrinogen III => Coproporphyrinogen III. Uroporphyrinogen III <=> Coproporphyrinogen III + 4 CO2 (R03197, EC 4.1.1.37). Catalysed by uroporphyrinogen decarboxylase: Urod (111875604).
6) Coproporphyrinogen III => Protoporphyrinogen IX. Coproporphyrinogen III + Oxygen <=> Protoporphyrinogen IX + 2 CO2 + 2 H2O (R03220, EC 1.3.3.3). Catalysed by coproporphyrinogen III oxidase: Coprox (111867735).
7) Protoporphyrinogen IX => Protoporphyrin. Protoporphyrinogen IX + 3 Oxygen <=> Protoporphyrin + 3 Hydrogen peroxide (R03222, EC 1.3.3.4). Catalysed by protoporphyrinogen/coproporphyrinogen III oxidase: Ppox (111875423).
8) Protoporphyrin => Heme. Protoporphyrin + Fe2+ <=> Heme + 2 H+ (R00310, EC 4.98.1.1). Catalysed by protoporphyrin/coproporphyrin ferrochelatase: FeCH (111862052).

[Reaction sequence 2 (genes listed for only part of it)]
1) L-Glutamyl-tRNA(Glu) => (S)-4-Amino-5-oxopentanoate. Reaction R04109. No gene is listed for this step.
2) (S)-4-Amino-5-oxopentanoate => 5-Aminolevulinate. Reaction R02272. No gene is listed for this step.
3) 5-Aminolevulinate => Porphobilinogen. Reaction R00036 (111870406), as in step 2 of reaction sequence 1.
4) Porphobilinogen => Hydroxymethylbilane. Reaction R00084 (l(3)02640), as in step 3 of reaction sequence 1.
5) Hydroxymethylbilane => Uroporphyrinogen III. Reaction R03165 (111868192), as in step 4 of reaction sequence 1.
6) Uroporphyrinogen III => Coproporphyrinogen III. Reaction R03197 (Urod), as in step 5 of reaction sequence 1.
7) Coproporphyrinogen III => Coproporphyrin III. Coproporphyrinogen III + 3 Oxygen <=> Coproporphyrin III + 3 Hydrogen peroxide (R04178, EC 1.3.3.15). Catalysed by protoporphyrinogen/coproporphyrinogen III oxidase: Ppox.
8) Coproporphyrin III => Fe-coproporphyrin III. Fe-coproporphyrin III + 2 H+ <=> Coproporphyrin III + Fe2+ (R11329, EC 4.99.1.9). Catalysed by protoporphyrin/coproporphyrin ferrochelatase: FeCH.
9) Fe-coproporphyrin III => Heme. Reaction R11522. No gene is listed for this step.

[Further reactions]
* L-Glutamate => L-Glutamyl-tRNA(Glu). tRNA(Glu) + L-Glutamate + ATP <=> L-Glutamyl-tRNA(Glu) + Diphosphate + AMP (R05578, EC 6.1.1.17). Catalysed by glutamyl-tRNA synthetase: GluRS-m (111864078).
* Cob(II)yrinate a,c diamide => Adenosyl cobyrinate a,c diamide. 2 ATP + 2 Cob(II)yrinate a,c diamide + [Reduced NADPH---hemoprotein reductase] <=> 2 Triphosphate + 2 Adenosyl cobyrinate a,c diamide + [Oxidized NADPH---hemoprotein reductase] (R12184, EC 2.5.1.17). Catalysed by cob(I)alamin adenosyltransferase: 111871444.
* Cob(I)yrinate a,c diamide => Adenosyl cobyrinate a,c diamide. Cob(I)yrinate a,c diamide + ATP <=> Adenosyl cobyrinate a,c diamide + Triphosphate (R05220, EC 2.5.1.17). Catalysed by cob(I)alamin adenosyltransferase: 111871444.
* Uroporphyrinogen I => Coproporphyrinogen I. Uroporphyrinogen I <=> Coproporphyrinogen I + 4 CO2 (R04972, EC 4.1.1.37). Catalysed by uroporphyrinogen decarboxylase: Urod.
* Heme <=> Biliverdin + Fe2+. Heme + 3 [Reduced NADPH---hemoprotein reductase] + 3 Oxygen <=> Biliverdin + CO + Fe2+ + 3 [Oxidized NADPH---hemoprotein reductase] + 3 H2O (R00311, EC 1.14.14.18). Catalysed by heme oxygenase 2: Ho (111863330).
* Fe2+ => Fe3+. Oxygen + 4 Fe2+ + 4 H+ <=> 4 Fe3+ + 2 H2O (R00078, EC 1.16.3.1). Catalysed by ferritin heavy chain: Fer1HCH (111870685); frataxin: fh (111871050).
* Biliverdin => Bilirubin. Bilirubin + NAD+ <=> Biliverdin + NADH + H+ (R02391, EC 1.3.1.24). Catalysed by biliverdin reductase / flavin reductase: 111868350.
* Bilirubin => Bilirubin beta-diglucuronide. 2 UDP-glucuronate + Bilirubin <=> 2 UDP + Bilirubin beta-diglucuronide (R02389, EC 2.4.1.17). Catalysed by glucuronosyltransferase: 111861738, 111863363, 111863365, 111863367, 111863368, 111863369, 111863397, 111865288, 111865292, 111867927, 111867928, 111869635, 111870965, 117282230, 117282590.
* Bilirubin beta-diglucuronide => D-Urobilinogen. Bilirubin beta-diglucuronide + 2 H2O + 3 Reduced acceptor <=> D-Urobilinogen + 2 D-Glucuronate + 3 Acceptor (R04979, EC 3.2.1.31). Catalysed by beta-glucuronidase: 111866283, 111866292, 111870646.
* Biliverdin => Bilirubin. Bilirubin + NADP+ <=> Biliverdin + NADPH + H+ (R02393, EC 1.3.1.24). Catalysed by biliverdin reductase / flavin reductase: 111868350.
* Heme => Cytochrome c. Cytochrome c <=> Apocytochrome c + Heme (R02480, EC 4.4.1.17). Catalysed by cytochrome c heme-lyase: Cchl (111872947).
* Heme => Heme O. Heme + H2O + trans,trans-Farnesyl diphosphate <=> Heme O + Diphosphate (R07411, EC 2.5.1.141). Catalysed by heme o synthase: Cox10 (111870361).
* Heme O => Heme A. Heme O + H2O + 2 Acceptor <=> Heme A + 2 Reduced acceptor (R07412, EC 1.17.99.9). Catalysed by heme a synthase: 111865677.
* Cob(I)alamin => Cobamide coenzyme. ATP + Cob(I)alamin <=> Triphosphate + Cobamide coenzyme (R01492, EC 2.5.1.17). Catalysed by cob(I)alamin adenosyltransferase: 111871444.
* Cobinamide => Adenosyl cobinamide. ATP + Cobinamide <=> Triphosphate + Adenosyl cobinamide (R07268, EC 2.5.1.17). Catalysed by cob(I)alamin adenosyltransferase: 111871444.

The pathway described above: Porphyrin metabolism - Cryptotermes secundus (drywood termite)
KEGG pathway csec00860
Class: Metabolism > Metabolism of cofactors and vitamins

[Modules complete in this genome]
* Heme biosynthesis, animals and fungi, glycine => heme (M00868)
